Organism: Subtercola endophyticus AK-R2A1-2, genome GCF_021044565.1 (Actinomycetota); 11 of 16 orthologous groups of one pathway present.

- RsmA, 16S rRNA A1518 and A1519 N6-dimethyltransferase RsmA/KsgA/DIM1 (COG0030; EC 2.1.1.182): LQ955_RS02880 (WP_231028241.1, 278 aa)
  adenosine(1518)/adenosine(1519) in 16S rRNA + 4 S-adenosyl-L-methionine = N(6)-dimethyladenosine(1518)/N(6)-dimethyladenosine(1519) in 16S rRNA + 4 S-adenosyl-L-homocysteine + 4 H(+)
- RsmB, 16S rRNA C967 or C1407 C5-methylase, RsmB/RsmF family (COG0144; EC 2.1.1.176): LQ955_RS06005 (WP_231027274.1, 501 aa)
  cytidine(967) in 16S rRNA + S-adenosyl-L-methionine = 5-methylcytidine(967) in 16S rRNA + S-adenosyl-L-homocysteine + H(+)
- RsmC, 16S rRNA G1207 or 23S rRNA G1835 methylase RsmC/RlmG (COG2813; EC 2.1.1.172;EC 2.1.1.174): LQ955_RS05375 (WP_231027164.1, 391 aa), LQ955_RS08310 (WP_231027694.1, 204 aa)
  guanosine(1207) in 16S rRNA + S-adenosyl-L-methionine = N(2)-methylguanosine(1207) in 16S rRNA + S-adenosyl-L-homocysteine + H(+); guanosine(1835) in 23S rRNA + S-adenosyl-L-methionine = N(2)-methylguanosine(1835) in 23S rRNA + S-adenosyl-L-homocysteine + H(+)
- RsmD, 16S rRNA G966 N2-methylase RsmD (COG0742; EC 2.1.1.171): LQ955_RS10170 (WP_231024432.1, 190 aa)
  guanosine(966) in 16S rRNA + S-adenosyl-L-methionine = N(2)-methylguanosine(966) in 16S rRNA + S-adenosyl-L-homocysteine + H(+)
- RsmE, 16S rRNA U1498 N3-methylase RsmE (COG1385; EC 2.1.1.193): LQ955_RS08425 (WP_231027716.1, 263 aa)
  uridine(1498) in 16S rRNA + S-adenosyl-L-methionine = N(3)-methyluridine(1498) in 16S rRNA + S-adenosyl-L-homocysteine + H(+)
- RsmG, 16S rRNA G527 N7-methylase RsmG (COG0357; EC 2.1.1.170): LQ955_RS15295 (WP_231025361.1, 233 aa)
  guanosine(527) in 16S rRNA + S-adenosyl-L-methionine = N(7)-methylguanosine(527) in 16S rRNA + S-adenosyl-L-homocysteine
- RmsH, 16S rRNA C1402 N4-methylase RsmH (COG0275; EC 2.1.1.199): LQ955_RS06995 (WP_231027451.1, 316 aa)
  cytidine(1402) in 16S rRNA + S-adenosyl-L-methionine = N(4)-methylcytidine(1402) in 16S rRNA + S-adenosyl-L-homocysteine + H(+)
- RsmI, 16S rRNA C1402 (ribose-2'-O) methylase RsmI (COG0313; EC 2.1.1.198): LQ955_RS02860 (WP_231026731.1, 286 aa)
  cytidine(1402) in 16S rRNA + S-adenosyl-L-methionine = 2'-O-methylcytidine(1402) in 16S rRNA + S-adenosyl-L-homocysteine + H(+)
- RimM, 16S rRNA maturation factor RimM (COG0806): LQ955_RS09805 (WP_231027966.1, 255 aa)
- RsuA, 16S rRNA U516 or 23S rRNA U2605 pseudouridylate synthase RsuA (COG1187; EC 5.4.99.19): LQ955_RS08095 (WP_231027658.1, 294 aa)
  uridine(516) in 16S rRNA = pseudouridine(516) in 16S rRNA
- YbeY, 16S rRNA maturation RNase YbeY (COG0319): LQ955_RS08410 (WP_231027714.1, 155 aa)
Not found in this genome: IMP4 (COG2136), Nop10 (COG2260), Tsr3 (COG2042), GAR1 (COG3277), RlmE (COG0293)

Pathway or system: 16S rRNA modification.
